Gut microbiome atlas model msp_0251: Glutathione metabolism
Organism: unclassified Prevotella (metagenomic species pangenome msp_0251)
7 reactions.
The model file names no subsystems; reactions are grouped by the subsystem or pathway that their identifiers have in BiGG, VMH, KEGG or MetaCyc, so a group may be only a fragment of its pathway.

1. Isocitrate:NADP+ oxidoreductase (decarboxylating) (rxn00198), EC 1.1.1.42
   NADP + Isocitrate → NADPH + CO2 + 2-Oxoglutarate  (cytosol)

2. Glutathione:hydrogen-peroxide oxidoreductase (rxn00205), EC 1.11.1.9
   H2O2 + 2 GSH → 2 H2O + Oxidized glutathione  (cytosol)

3. glutathione hydralase (periplasmic) (rxn00350), EC 2.3.2.2, 3.4.11.4
   H2O + GSH ⇌ L-Glutamate + Cys-Gly  (cytosol)

4. membrane alanyl aminopeptidase (rxn00650), EC 3.4.11.2, 3.4.11.1, 3.4.11.23, 3.4.13.3
   H2O + Cys-Gly ⇌ Glycine + L-Cysteine  (cytosol)

5. S-adenosylmethioninamine:cadaverine 3-aminopropyltransferase (rxn12049), EC 2.5.1.16
   S-Adenosylmethioninamine + Cadaverine → H+ + 5-Methylthioadenosine + Aminopropylcadaverine  (cytosol)

6. 2'-deoxyribonucleoside-diphosphate:tryparedoxin-disulfide (rxn12053), EC 1.17.4.1
   H2O + 2'-Deoxyribonucleoside diphosphate + Tryparedoxin disulfide → 2 H+ + Ribonucleoside diphosphate + Tryparedoxin  (cytosol)

7. 2'-deoxyribonucleoside-diphosphate:trypanothione-disulfide (rxn12054), EC 1.17.4.1
   TSH + Ribonucleoside diphosphate → H2O + TSST + 2'-Deoxyribonucleoside diphosphate  (cytosol)